A KEGG organism pathway
Organism: Brucella intermedia (Prokaryotes > Bacteria > Alphaproteobacteria > Brucella)
Derived from the reference map by orthology, which does not show that the pathway is active here.

Reaction sequence 1 (genes listed for only part of it)
1. L-Glutamate => 4-Aminobutanoate. Reaction R00261. No gene is listed for this step.
2. 4-Aminobutanoate <=> Succinate semialdehyde. 4-Aminobutanoate + Pyruvate <=> Succinate semialdehyde + L-Alanine (R10178, EC 2.6.1.96). Catalysed by 4-aminobutyrate---pyruvate transaminase: IAR37_03680.
3. Succinate semialdehyde => Succinate. Succinate semialdehyde + NAD+ + H2O <=> Succinate + NADH + H+ (R00713, EC 1.2.1.16). Catalysed by succinate-semialdehyde dehydrogenase / glutarate-semialdehyde dehydrogenase: IAR37_13035. Alternatively: Succinate semialdehyde + NADP+ + H2O <=> Succinate + NADPH + H+ (R00714, EC 1.2.1.16, 1.2.1.79). Catalysed by succinate-semialdehyde dehydrogenase / glutarate-semialdehyde dehydrogenase: IAR37_13035.

Further reactions
L-Glutamate <=> Ammonia + 2-Oxoglutarate. L-Glutamate + NAD+ + H2O <=> 2-Oxoglutarate + Ammonia + NADH + H+ (R00243, EC 1.4.1.2). Catalysed by glutamate dehydrogenase: IAR37_00735.
L-Glutamate <=> Ammonia + 2-Oxoglutarate. L-Glutamate + NADP+ + H2O <=> 2-Oxoglutarate + Ammonia + NADPH + H+ (R00248, EC 1.4.1.13, 1.4.1.4). Catalysed by glutamate dehydrogenase (NADP+): IAR37_04235; glutamate synthase (NADPH) large chain: gltB (IAR37_14540); glutamate synthase (NADPH) small chain: IAR37_14545.
L-Glutamine + 2-Oxoglutarate => L-Glutamate. 2 L-Glutamate + NADP+ <=> L-Glutamine + 2-Oxoglutarate + NADPH + H+ (R00114, EC 1.4.1.13). Catalysed by glutamate synthase (NADPH) large chain: gltB; glutamate synthase (NADPH) small chain: IAR37_14545.
L-Glutamate => L-Glutamine. ATP + L-Glutamate + Ammonia <=> ADP + Orthophosphate + L-Glutamine (R00253, EC 6.3.1.2). Catalysed by glutamine synthetase: glnA (IAR37_09380), IAR37_15190, IAR37_16180, IAR37_16915.
L-Glutamine => Ammonia + L-Glutamate. L-Glutamine + H2O <=> L-Glutamate + Ammonia (R00256, EC 3.5.1.2, 6.3.5.5). Catalysed by carbamoyl-phosphate synthase large subunit: carB (IAR37_11305); carbamoyl-phosphate synthase small subunit: carA (IAR37_11275); phosphoribosylformylglycinamidine synthase subunit PurQ / glutaminase: purQ (IAR37_07610).
L-Glutamine => Carbamoyl phosphate. 2 ATP + L-Glutamine + HCO3- + H2O <=> 2 ADP + Orthophosphate + L-Glutamate + Carbamoyl phosphate (R00575, EC 6.3.5.5). Catalysed by carbamoyl-phosphate synthase large subunit: carB; carbamoyl-phosphate synthase small subunit: carA.
L-Glutamine => D-Glucosamine 6-phosphate. L-Glutamine + D-Fructose 6-phosphate <=> L-Glutamate + D-Glucosamine 6-phosphate (R00768, EC 2.6.1.16). Catalysed by glutamine---fructose-6-phosphate transaminase (isomerizing): IAR37_12165, glmS (IAR37_18050).
L-Glutamine => 5-Phosphoribosylamine. 5-Phosphoribosylamine + Diphosphate + L-Glutamate <=> L-Glutamine + 5-Phospho-alpha-D-ribose 1-diphosphate + H2O (R01072, EC 2.4.2.14). Catalysed by amidophosphoribosyltransferase: IAR37_05490.
(S)-1-Pyrroline-5-carboxylate <=> L-Glutamate. (S)-1-Pyrroline-5-carboxylate + NAD+ + 2 H2O <=> L-Glutamate + NADH + H+ (R00707, EC 1.2.1.88). Catalysed by RHH-type transcriptional regulator, proline utilization regulon repressor / proline dehydrogenase / delta 1-pyrroline-5-carboxylate dehydrogenase: putA (IAR37_17075).
(S)-1-Pyrroline-5-carboxylate <=> L-Glutamate. (S)-1-Pyrroline-5-carboxylate + NADP+ + 2 H2O <=> L-Glutamate + NADPH + H+ (R00708, EC 1.2.1.88). Catalysed by RHH-type transcriptional regulator, proline utilization regulon repressor / proline dehydrogenase / delta 1-pyrroline-5-carboxylate dehydrogenase: putA.
L-Aspartate <=> Oxaloacetate. L-Aspartate + 2-Oxoglutarate <=> Oxaloacetate + L-Glutamate (R00355, EC 2.6.1.1). Catalysed by aspartate aminotransferase: IAR37_11340, IAR37_13935.
L-Aspartate => Oxaloacetate. L-Aspartate + H2O + Oxygen <=> Oxaloacetate + Ammonia + Hydrogen peroxide (R00357, EC 1.4.3.16). Catalysed by L-aspartate oxidase: IAR37_04840.
L-Asparagine => L-Aspartate. L-Asparagine + H2O <=> L-Aspartate + Ammonia (R00485, EC 3.5.1.1). Catalysed by L-asparaginase: IAR37_19220; L-asparaginase / beta-aspartyl-peptidase: IAR37_15475.
L-Aspartate <=> L-Asparagine. ATP + L-Aspartate + L-Glutamine + H2O <=> AMP + Diphosphate + L-Asparagine + L-Glutamate (R00578, EC 6.3.5.4). Catalysed by asparagine synthase (glutamine-hydrolysing): IAR37_22100.
L-Aspartate => N6-(1,2-Dicarboxyethyl)-AMP. GTP + IMP + L-Aspartate <=> GDP + Orthophosphate + N6-(1,2-Dicarboxyethyl)-AMP (R01135, EC 6.3.4.4). Catalysed by adenylosuccinate synthase: IAR37_00090.
N6-(1,2-Dicarboxyethyl)-AMP => Fumarate. N6-(1,2-Dicarboxyethyl)-AMP <=> Fumarate + AMP (R01083, EC 4.3.2.2). Catalysed by adenylosuccinate lyase: IAR37_07655.
L-Aspartate => N-Carbamoyl-L-aspartate. Carbamoyl phosphate + L-Aspartate <=> Orthophosphate + N-Carbamoyl-L-aspartate (R01397, EC 2.1.3.2). Catalysed by aspartate carbamoyltransferase catalytic subunit: IAR37_17935.
L-Aspartate => N-(L-Arginino)succinate. ATP + L-Citrulline + L-Aspartate <=> AMP + Diphosphate + N-(L-Arginino)succinate (R01954, EC 6.3.4.5). Catalysed by argininosuccinate synthase: IAR37_03115.
N-(L-Arginino)succinate => Fumarate. N-(L-Arginino)succinate <=> Fumarate + L-Arginine (R01086, EC 4.3.2.1). Catalysed by argininosuccinate lyase: argH (IAR37_01205), argH (IAR37_07165).

This pathway is Alanine, aspartate and glutamate metabolism - Brucella intermedia.
KEGG pathway oin00250
Class: Metabolism > Amino acid metabolism
